Organism: Stanieria cyanosphaera PCC 7437. Proteins placed by automatic annotation (unreviewed entries).

Sub-pathway: IMP from 5-formamido-1-(5-phospho-D-ribosyl)imidazole-4-carboxamide
Step 1 of 1: IMP cyclohydrolase (EC 3.5.4.10); phosphoribosylaminoimidazolecarboxamide formyltransferase (EC 2.1.2.3). Genes: purH (Sta7437_2537, K9XU07)
  IMP + H2O = 5-formamido-1-(5-phospho-D-ribosyl)imidazole-4-carboxamide [RHEA:18445]
  (6R)-10-formyltetrahydrofolate + 5-amino-1-(5-phospho-beta-D-ribosyl)imidazole-4-carboxamide = 5-formamido-1-(5-phospho-D-ribosyl)imidazole-4-carboxamide + (6S)-5,6,7,8-tetrahydrofolate [RHEA:22192]

Sub-pathway: N(1)-(5-phospho-D-ribosyl)glycinamide from 5-phospho-alpha-D-ribose 1-diphosphate
Step 1 of 2: amidophosphoribosyltransferase (EC 2.4.2.14). Genes: purF (Sta7437_3147, K9XX38)
  5-phospho-beta-D-ribosylamine + L-glutamate + diphosphate = 5-phospho-alpha-D-ribose 1-diphosphate + L-glutamine + H2O [RHEA:14905]
Step 2 of 2: phosphoribosylamine--glycine ligase (EC 6.3.4.13). Genes: purD (Sta7437_3215, K9XYG7)
  5-phospho-beta-D-ribosylamine + glycine + ATP = N(1)-(5-phospho-beta-D-ribosyl)glycinamide + ADP + phosphate + H(+) [RHEA:17453]

Sub-pathway: N(2)-formyl-N(1)-(5-phospho-D-ribosyl)glycinamide from N(1)-(5-phospho-D-ribosyl)glycinamide (10-formyl THF route)
Step 1 of 1: phosphoribosylglycinamide formyltransferase 1 (EC 2.1.2.2). Genes: purN (Sta7437_2388, K9XW82)
  N(1)-(5-phospho-beta-D-ribosyl)glycinamide + (6R)-10-formyltetrahydrofolate = N(2)-formyl-N(1)-(5-phospho-beta-D-ribosyl)glycinamide + (6S)-5,6,7,8-tetrahydrofolate + H(+) [RHEA:15053]

Sub-pathway: N(2)-formyl-N(1)-(5-phospho-D-ribosyl)glycinamide from N(1)-(5-phospho-D-ribosyl)glycinamide (formate route)
Step 1 of 1: phosphoribosylglycinamide formyltransferase 2 (EC 6.3.1.21). Genes: purT (Sta7437_1961, K9XSD9)
  N(1)-(5-phospho-beta-D-ribosyl)glycinamide + formate + ATP = N(2)-formyl-N(1)-(5-phospho-beta-D-ribosyl)glycinamide + ADP + phosphate + H(+) [RHEA:24829]

Sub-pathway: 5-amino-1-(5-phospho-D-ribosyl)imidazole from N(2)-formyl-N(1)-(5-phospho-D-ribosyl)glycinamide
Step 1 of 2: phosphoribosylformylglycinamidine synthase (EC 6.3.5.3). Genes: purS (Sta7437_2083, K9XU93), purL (Sta7437_3148, K9XYC0)
  N(2)-formyl-N(1)-(5-phospho-beta-D-ribosyl)glycinamide + L-glutamine + ATP + H2O = 2-formamido-N(1)-(5-O-phospho-beta-D-ribosyl)acetamidine + L-glutamate + ADP + phosphate + H(+) [RHEA:17129]
Step 1 of 2: phosphoribosylformylglycinamidine synthase (EC 6.3.5.3); glutaminase (EC 3.5.1.2). Genes: purQ (Sta7437_2082, K9XSX5)
  N(2)-formyl-N(1)-(5-phospho-beta-D-ribosyl)glycinamide + L-glutamine + ATP + H2O = 2-formamido-N(1)-(5-O-phospho-beta-D-ribosyl)acetamidine + L-glutamate + ADP + phosphate + H(+) [RHEA:17129]
  L-glutamine + H2O = L-glutamate + NH4(+) [RHEA:15889]
Step 2 of 2: phosphoribosylformylglycinamidine cyclo-ligase (EC 6.3.3.1). Genes: purM (Sta7437_3591, K9XYI7)
  2-formamido-N(1)-(5-O-phospho-beta-D-ribosyl)acetamidine + ATP = 5-amino-1-(5-phospho-beta-D-ribosyl)imidazole + ADP + phosphate + H(+) [RHEA:23032]

Sub-pathway: 5-amino-1-(5-phospho-D-ribosyl)imidazole-4-carboxylate from 5-amino-1-(5-phospho-D-ribosyl)imidazole (N5-CAIR route)
Step 1 of 2: 5-(carboxyamino)imidazole ribonucleotide synthase (EC 6.3.4.18). Genes: purK (Sta7437_1259, K9XRW8)
  5-amino-1-(5-phospho-beta-D-ribosyl)imidazole + hydrogencarbonate + ATP = 5-carboxyamino-1-(5-phospho-D-ribosyl)imidazole + ADP + phosphate + 2 H(+) [RHEA:19317]
Step 2 of 2: 5-(carboxyamino)imidazole ribonucleotide mutase (EC 5.4.99.18). Genes: purE (Sta7437_1812, K9XRY7)
  5-carboxyamino-1-(5-phospho-D-ribosyl)imidazole + H(+) = 5-amino-1-(5-phospho-D-ribosyl)imidazole-4-carboxylate [RHEA:13193]

Sub-pathway: 5-amino-1-(5-phospho-D-ribosyl)imidazole-4-carboxamide from 5-amino-1-(5-phospho-D-ribosyl)imidazole-4-carboxylate
Step 1 of 2: phosphoribosylaminoimidazolesuccinocarboxamide synthase (EC 6.3.2.6). Genes: purC (Sta7437_3742, K9XXI8)
  5-amino-1-(5-phospho-D-ribosyl)imidazole-4-carboxylate + L-aspartate + ATP = (2S)-2-[5-amino-1-(5-phospho-beta-D-ribosyl)imidazole-4-carboxamido]succinate + ADP + phosphate + 2 H(+) [RHEA:22628]
Step 2 of 2: adenylosuccinate lyase (EC 4.3.2.2). Genes: Sta7437_0292 (K9XMS8)
  N(6)-(1,2-dicarboxyethyl)-AMP = fumarate + AMP [RHEA:16853]
  (2S)-2-[5-amino-1-(5-phospho-beta-D-ribosyl)imidazole-4-carboxamido]succinate = 5-amino-1-(5-phospho-beta-D-ribosyl)imidazole-4-carboxamide + fumarate [RHEA:23920]

Sub-pathway: formate from 10-formyl-5,6,7,8-tetrahydrofolate
Step 1 of 1: formyltetrahydrofolate deformylase (EC 3.5.1.10). Genes: purU (Sta7437_0699, K9XQC9)
  (6R)-10-formyltetrahydrofolate + H2O = (6S)-5,6,7,8-tetrahydrofolate + formate + H(+) [RHEA:19833]

Pathway: IMP biosynthesis via de novo pathway (purine metabolism) in Stanieria cyanosphaera PCC 7437.
